# Tryptophan metabolism - Acetobacter senegalensis
KEGG pathway asz00380
Organism: Acetobacter senegalensis (Prokaryotes > Bacteria > Alphaproteobacteria > Acetobacter)
The steps and any description are KEGG's general ones. This genome's genes are matched to them by orthology.
Class: Metabolism > Amino acid metabolism

Reactions
5-Hydroxy-L-tryptophan => Serotonin. 5-Hydroxy-L-tryptophan <=> Serotonin + CO2 (R02701, EC 4.1.1.28). Catalysed by aromatic-L-amino-acid/L-tryptophan decarboxylase: ASN_3751.
L-Tryptophan => Tryptamine. L-Tryptophan <=> Tryptamine + CO2 (R00685, EC 4.1.1.105, 4.1.1.28). Catalysed by aromatic-L-amino-acid/L-tryptophan decarboxylase: ASN_3751.
3-Hydroxyanthranilate => Cinnavalininate. 2 3-Hydroxyanthranilate + 4 Oxygen <=> Cinnavalininate + 2 Superoxide + 2 Hydrogen peroxide + 2 H+ (R02670, EC 1.11.1.6). Catalysed by catalase: katE (ASN_916).
Indole-3-acetaldehyde => Indole-3-acetate. Indole-3-acetaldehyde + NAD+ + H2O <=> Indole-3-acetate + NADH + H+ (R02678, EC 1.2.1.3). Catalysed by aldehyde dehydrogenase (NAD+): ASN_2160.
(Indol-3-yl)acetamide => Indole-3-acetate. (Indol-3-yl)acetamide + H2O <=> Indole-3-acetate + Ammonia (R03096, EC 3.5.1.4). Catalysed by amidase: gatA (ASN_2554).
3-Indoleacetonitrile => Indole-3-acetate. 3-Indoleacetonitrile + 2 H2O <=> Indole-3-acetate + Ammonia (R03093, EC 3.5.5.1). Catalysed by nitrilase: nit (ASN_2364), nitA (ASN_3201).
3-Hydroxykynurenamine => 4,8-Dihydroxyquinoline. 3-Hydroxykynurenamine + Oxygen <=> 4,8-Dihydroxyquinoline + Ammonia + Hydrogen peroxide (R04907, EC 1.4.3.4). Catalysed by monoamine oxidase: ASN_2204.
2-Oxoadipate => Glutaryl-CoA. 2-Oxoadipate + CoA + NAD+ <=> Glutaryl-CoA + CO2 + NADH + H+ (R01933, EC 1.2.1.-). Catalysed by dihydrolipoyl dehydrogenase: sucC (ASN_381), pdhD (ASN_3634); 2-oxoglutarate dehydrogenase E2 component (dihydrolipoamide succinyltransferase): sucB (ASN_382).
5-Hydroxykynurenine => 5-Hydroxykynurenamine. 5-Hydroxykynurenamine + CO2 <=> 5-Hydroxykynurenine (R04909, EC 4.1.1.28). Catalysed by aromatic-L-amino-acid/L-tryptophan decarboxylase: ASN_3751.
5-Hydroxykynurenamine => 4,6-Dihydroxyquinoline. 5-Hydroxykynurenamine + H2O + Oxygen <=> 4,6-Dihydroxyquinoline + Ammonia + Hydrogen peroxide + H2O (R04908, EC 1.4.3.4). Catalysed by monoamine oxidase: ASN_2204.
Serotonin => 5-Hydroxyindoleacetaldehyde. Serotonin + H2O + Oxygen <=> 5-Hydroxyindoleacetaldehyde + Ammonia + Hydrogen peroxide (R02908, EC 1.4.3.4). Catalysed by monoamine oxidase: ASN_2204.
5-Hydroxyindoleacetaldehyde => 5-Hydroxyindoleacetate. 5-Hydroxyindoleacetaldehyde + NAD+ + H2O <=> 5-Hydroxyindoleacetate + H+ + NADH (R04903, EC 1.2.1.3). Catalysed by aldehyde dehydrogenase (NAD+): ASN_2160.
Tryptamine => Indole-3-acetaldehyde. Tryptamine + H2O + Oxygen <=> Indole-3-acetaldehyde + Ammonia + Hydrogen peroxide (R02173, EC 1.4.3.4). Catalysed by monoamine oxidase: ASN_2204.
